Organism: Nocardia aurantiaca. Proteins placed by automatic annotation (unreviewed entries).

Other members. Genes: GLP40_22320 (A0A6I3KXF0)

Pathway: protein glycosylation (protein modification) in Nocardia aurantiaca.
